AGORA2 Bacillus timonensis 10403023: Nitrogen metabolism
Organism: Bacillus timonensis 10403023
4 reactions and 3 genes.

reaction | equation | compartment | EC | gene rule | PMID
nitric oxide dioxygenase | NADH + 2 Nitric oxide + 2 O2 -> H+ + NAD+ + 2 Nitrate | cytosol | 1.14.12.17 | g.23344.CDS.554 | -
nitrate reductase NADPH | H+ + NADPH + Nitrate -> H2O + NADP+ + Nitrite | cytosol | 1.7.1.3 | g.23344.CDS.307 | -
Reduced azurin oxygen oxidoreductase | H2O + Nitric oxide + Oxidized azurin <-> 2 H+ + Nitrite + Reduced azurin | cytosol | - | g.23344.CDS.3474 | -
nitric oxide dioxygenase | NADPH + 2 Nitric oxide + 2 O2 -> H+ + NADP+ + 2 Nitrate | cytosol | 1.14.12.17 | g.23344.CDS.554 | -

Genes: g.23344.CDS.554, g.23344.CDS.307, g.23344.CDS.3474